Organism: Digitaria exilis
Source: MapMan bin assignment (PLAZA 5.0)

Component (2):
Dexi7A01G0002770, DexiUA01G0028130

Component (2):
Dexi7A01G0015660 Dexi7B01G0016390

MapMan bin: RNA processing > RNA modification > tRNA methylation > TRM6-TRM61 tRNA adenosine-methyltransferase complex
Identifier: 16.5.7.1
Parent bin: RNA processing > RNA modification > tRNA methylation
Child terms with annotated genes: RNA processing > RNA modification > tRNA methylation > TRM6-TRM61 tRNA adenosine-methyltransferase complex > component TRM61 (2); RNA processing > RNA modification > tRNA methylation > TRM6-TRM61 tRNA adenosine-methyltransferase complex > component TRM6 (2)
